A KEGG organism pathway
Organism: Gallaecimonas kandeliae (Prokaryotes > Bacteria > Enterobacteria > Gallaecimonas)
Genes are placed on KEGG's reference pathway by orthology. The organism may not use every step.

[Genes]
* rnc (PVT67_03995): ribonuclease III [K03685; EC 3.1.26.3]
* orn (PVT67_15290): oligoribonuclease [K13288; EC 3.1.-.-]

Name of this pathway: Ribosome biogenesis in eukaryotes - Gallaecimonas kandeliae
KEGG pathway gkn03008
Class: Genetic Information Processing > Translation
